MapMan bin: Protein homeostasis > ubiquitin-proteasome system > ubiquitin-fold protein conjugation > ubiquitin conjugation (ubiquitylation) > ubiquitin receptor regulatory protein (DA1)
Species: Setaria italica
Database: MapMan bin assignment (PLAZA 5.0)
Identifier: 19.2.2.1.6
Parent bin: Protein homeostasis > ubiquitin-proteasome system > ubiquitin-fold protein conjugation > ubiquitin conjugation (ubiquitylation)

Genes assigned to this bin (4):
- Seita.3G375500
- Seita.4G050800
- Seita.9G164800
- Seita.9G459200
